Organism: Hyalangium minutum. Proteins placed by automatic annotation (unreviewed entries).

Member: apolipoprotein N-acyltransferase (EC 2.3.1.269). Genes: lnt (DB31_5573, A0A085WS68)
  N-terminal S-1,2-diacyl-sn-glyceryl-L-cysteinyl-[lipoprotein] + a glycerophospholipid = N-acyl-S-1,2-diacyl-sn-glyceryl-L-cysteinyl-[lipoprotein] + a 2-acyl-sn-glycero-3-phospholipid + H(+) [RHEA:48228]

Pathway: lipoprotein biosynthesis (N-acyl transfer) (protein modification) in Hyalangium minutum.
